One subsystem of EMBL GEMs Polaribacter reichenbachii 6Alg 8T, a genome-scale metabolic model of Polaribacter reichenbachii 6Alg 8T: 20 reactions and 18 genes.
The model file names no subsystems; reactions are grouped by the subsystem or pathway that their identifiers have in BiGG, VMH, KEGG or MetaCyc, so a group may be only a fragment of its pathway.

- N-Acetyl-L-glutamate + ATP -> N-Acetyl-L-glutamyl 5-phosphate + ADP in the cytosol. Acetylglutamate kinase (EC 2.7.2.8), encoded by WP_068360503.1.
- N-Acetyl-L-glutamate 5-semialdehyde + Nicotinamide adenine dinucleotide phosphate + Phosphate <-> N-Acetyl-L-glutamyl 5-phosphate + H+ + Nicotinamide adenine dinucleotide phosphate - reduced in the cytosol. N-acetyl-g-glutamyl-phosphate reductase (EC 1.2.1.38), encoded by WP_068360484.1.
- N2-Acetyl-L-ornithine + 2-Oxoglutarate <-> N-Acetyl-L-glutamate 5-semialdehyde + L-Glutamate in the cytosol. Acetylornithine transaminase (EC 2.6.1.11), encoded by WP_068360271.1 or WP_068360490.1.
- ATP + L-Glutamate -> ADP + L-Glutamate 5-phosphate in the cytosol. Glutamate 5-kinase (EC 2.7.2.11), encoded by WP_068360497.1.
- L-Glutamate 5-phosphate + H+ + Nicotinamide adenine dinucleotide phosphate - reduced -> L-Glutamate 5-semialdehyde + Nicotinamide adenine dinucleotide phosphate + Phosphate in the cytosol. Glutamate-5-semialdehyde dehydrogenase (EC 1.2.1.41), encoded by WP_068360494.1.
- L-Glutamate 5-semialdehyde -> 1-Pyrroline-5-carboxylate + H+ + H2O in the cytosol. L-glutamate 5-semialdehyde dehydratase (spontaneous), spontaneous (no gene).
- 1-Pyrroline-5-carboxylate + 2 H2O + Nicotinamide adenine dinucleotide -> L-Glutamate + H+ + Nicotinamide adenine dinucleotide - reduced in the cytosol. 1-pyrroline-5-carboxylate dehydrogenase (EC 1.5.1.12), encoded by WP_068355510.1 or WP_068358043.1.
- 1-Pyrroline-5-carboxylate + 2 H+ + Nicotinamide adenine dinucleotide phosphate - reduced -> Nicotinamide adenine dinucleotide phosphate + L-Proline in the cytosol. Pyrroline-5-carboxylate reductase (EC 1.5.1.2), encoded by WP_068360487.1.
- Flavin adenine dinucleotide oxidized + L-Proline -> 1-Pyrroline-5-carboxylate + Flavin adenine dinucleotide reduced + H+ in the cytosol. Proline dehydrogenase (EC 1.5.99.8), encoded by WP_068358043.1.
- 1-Pyrroline-5-carboxylate + 2 H+ + Nicotinamide adenine dinucleotide - reduced -> Nicotinamide adenine dinucleotide + L-Proline in the cytosol. Pyrroline-5-carboxylate reductase(nadh) (EC 1.5.99.8), encoded by WP_068360487.1.
- H2O + L-Prolinylglycine -> Glycine + L-Proline in the cytosol. Aminopeptidase (pro-gly), encoded by WP_068357738.1.
- 2 ATP + L-Glutamine + H2O + Bicarbonate -> 2 ADP + Carbamoyl phosphate + L-Glutamate + 2 H+ + Phosphate in the cytosol. Carbamoyl-phosphate synthase (glutamine-hydrolysing) (EC 6.3.5.5), encoded by WP_068363354.1 or WP_068364977.1 or (WP_068363354.1 and WP_068364977.1).
- Carbamoyl phosphate + Ornithine <-> L-Citrulline + H+ + Phosphate in the cytosol. Ornithine carbamoyltransferase (EC 2.1.3.3), encoded by WP_068360500.1.
- L-Aspartate + ATP + L-Citrulline -> AMP + N(omega)-(L-Arginino)succinate + H+ + Diphosphate in the cytosol. Argininosuccinate synthase (EC 6.3.4.5), encoded by WP_068360481.1.
- N(omega)-(L-Arginino)succinate <-> L-Arginine + Fumarate in the cytosol. Argininosuccinate lyase (EC 4.3.2.1), encoded by WP_068360508.1.
- L-Arginine + H+ -> Agmatine + CO2 in the cytosol. Arginine decarboxylase (EC 4.1.1.19), encoded by WP_068359989.1.
- Agmatine + H2O -> Putrescine + Urea in the cytosol. Agmatinase (EC 3.5.3.11), encoded by WP_068359988.1.
- 2-Oxoglutarate + Ornithine -> L-Glutamate + L-Glutamate 5-semialdehyde in the cytosol. Ornithine transaminase (EC 2.6.1.13), encoded by WP_068360271.1.
- H2O + Nicotinamide adenine dinucleotide + Succinic semialdehyde -> 2 H+ + Nicotinamide adenine dinucleotide - reduced + Succinate in the cytosol. Succinate-semialdehyde dehydrogenase (NAD) (EC 1.2.1.24), encoded by WP_068359513.1.
- H2O + Nicotinamide adenine dinucleotide phosphate + Succinic semialdehyde -> 2 H+ + Nicotinamide adenine dinucleotide phosphate - reduced + Succinate in the cytosol. Succinate-semialdehyde dehydrogenase (NADP) (EC 1.2.1.79), encoded by WP_068359513.1.

Subsystem: Arginine and proline metabolism